Organism: Allium sativum
Source: MapMan bin assignment (PLAZA 5.0)

Genes assigned to this bin (4):
Asa6G01768 Asa2G01763 Asa1G04156 Asa7G01255

MapMan bin: Phytohormone action > brassinosteroid > perception and signal transduction > transcription factor (BES/BZR)
Identifier: 11.3.2.4
Parent bin: Phytohormone action > brassinosteroid > perception and signal transduction
